# Protein biosynthesis > mRNA quality control > Exon Junction complex (EJC) > peripheral components > component RNPS1

Organism: Daucus carota
Source: MapMan bin assignment (PLAZA 5.0)

Genes assigned to this bin (2):
- DCAR_016821
- DCAR_013738

Identifier: 17.3.1.2.1
Parent bin: Protein biosynthesis > mRNA quality control > Exon Junction complex (EJC) > peripheral components
